MapMan bin: Protein homeostasis > autophagy > nucleation complexes > complex-I component ATG14
Species: Oropetium thomaeum
Database: MapMan bin assignment (PLAZA 5.0)
Identifier: 19.3.2.5
Parent bin: Protein homeostasis > autophagy > nucleation complexes

Genes assigned to this bin (1):
- Ot_Chr7_g10500
